# Cell cycle - Natator depressus (flatback sea turtle)
KEGG pathway nds04110
Organism: Natator depressus (flatback sea turtle) (Eukaryotes > Animals > Reptiles > Testudines)
The steps and any description are KEGG's general ones. This genome's genes are matched to them by orthology.
Only part of this genome's gene assignments is listed here.
Class: Cellular Processes > Cell growth and death

Interactions and regulation (reference wiring, genes placed by orthology)
  Key: -> activation, -| inhibition, => induced expression, =| repressed expression, --- binding, -+- dissociation, ..> indirect effect, -/- lost interaction, ... state change.
  GSK3B -| CCND1/CCND2/CCND3 (phosphorylation)
  the complex of RBL1 + E2F5/E2F4 + TFDP1/TFDP2 =| MYC
  MYC -| ZBTB17
  ZBTB17 => 141987053 [CDKN2B]
  141987053 [CDKN2B] -| the complex of CDK4/CDK6 + CCND1/CCND2/CCND3
  the complex of CDK4/CDK6 + CCND1/CCND2/CCND3 -| RBL1/RBL2; RB1 (phosphorylation)
  RBL1/RBL2 -+- the complex of TFDP1/TFDP2 + E2F5/E2F4
  RB1 -+- the complex of TFDP1/TFDP2 + E2F1/E2F2/E2F3
  the complex of TFDP1/TFDP2 + E2F1/E2F2/E2F3 => CCNE2/CCNE1
  the complex of SMAD4/141976976 [SMAD4] + SMAD2/SMAD3 => 141987053 [CDKN2B]; CDKN1A/141975679 [CDKN1A]
  the complex of SMAD4/141976976 [SMAD4] + SMAD2/SMAD3 =| MYC
  CDKN1A/141975679 [CDKN1A] -| the complex of CDK4/CDK6 + CCND1/CCND2/CCND3; the complex of CDK2 + CCNE2/CCNE1; the complex of CDK2 + CCNA1/CCNA2
  the complex of CDK2 + CCNE2/CCNE1 -| CDKN1B/CDKN1C; RB1 (phosphorylation)
  CDKN1B/CDKN1C --- the complex of CDK4/CDK6 + CCND1/CCND2/CCND3
  CDKN1B/CDKN1C -| the complex of CDK2 + CCNA1/CCNA2
  the complex of CDK2 + CCNA1/CCNA2 -| RB1; E2F1/E2F2/E2F3; FZR1 (phosphorylation)
  TGFB1/TGFB2/TGFB3 -> SMAD2/SMAD3 (indirect effect)
  the complex of CUL1/RBX1 + SKP2 -| CDKN1B/CDKN1C; CDKN1A/141975679 [CDKN1A] (ubiquitination)
  MDM2 -| RB1; TP53
  TP53 => CDKN1A/141975679 [CDKN1A]; GADD45B/GADD45G/GADD45A; SFN
  GADD45B/GADD45G/GADD45A -> PCNA
  GADD45B/GADD45G/GADD45A -| CCNB1/CCNB2/CCNB3
  PCNA -| the complex of CDK4/CDK6 + CCND1/CCND2/CCND3
  SFN -| CCNB1/CCNB2/CCNB3
  EP300/CREBBP -> TP53
  ATM/ATR -> TP53; CHEK1 (phosphorylation)
  CHEK1 -> TP53 (phosphorylation)
  CHEK1 -| CDC25A; CDC25B (phosphorylation)
  CDC25A -> CDK4/CDK6; CDK2; CDK1 (dephosphorylation)
  CDC25B -> CDK1 (dephosphorylation)
  TTK -> MAD1L1 (phosphorylation)
  MAD1L1 -> MAD2L1/MAD2L2
  CDKN2C -| the complex of CDK4/CDK6 + CCND1/CCND2/CCND3
  CDKN2D -| the complex of CDK4/CDK6 + CCND1/CCND2/CCND3
  BUB1 --- BUB3
  YWHAZ group (YWHAZ, YWHAQ, YWHAB, YWHAE, YWHAH, YWHAG) --- CDC25B
  the complex of BUB1B + MAD2L1/MAD2L2 + BUB3 -| ANAPC1 group (ANAPC1, ANAPC2, CDC27, ANAPC5, CDC16, ANAPC7, CDC23, ANAPC10, ANAPC11, CDC26, ANAPC13, ANAPC15, ANAPC16)
  the complex of CDC20 + ANAPC1 group -| PTTG1 (ubiquitination)
  the complex of CDC20 + ANAPC1 group -> the complex of FZR1 + ANAPC1 group (indirect effect)
  PTTG1 -| ESPL1
  ESPL1 -| the complex of SMC3 + STAG2/STAG1/141995100 [STAG1_2] + RAD21 + SMC1B/SMC1A
  the complex of FZR1 + ANAPC1 group -| PLK1 (ubiquitination)
  PLK1 -> CDC25B (phosphorylation)
  PLK1 -| PKMYT1 (phosphorylation)
  PKMYT1 -| CDK1 (phosphorylation)
  the complex of CDK7 + CCNH -> CDK1; CDK2 (phosphorylation)
  the complex of CDK1 + CCNA1/CCNA2 phosphorylates RB1
  the complex of CDK1 + CCNB1/CCNB2/CCNB3 -> PLK1 (phosphorylation)
  the complex of CUL1/RBX1 + SKP2 -| the complex of CDK2 + CCNE2/CCNE1 (ubiquitination)
  ABL1 --- RB1
  HDAC1/HDAC2 --- RB1
  WEE2/WEE1 -| CDK1 (phosphorylation)
  the complex of FBXO5 + ANAPC1 group -| FZR1
  CDC14B/CDC14A -> the complex of FZR1 + ANAPC1 group (dephosphorylation)
  TP53 =| CDKN1A/141975679 [CDKN1A]
  CDKN1A/141975679 [CDKN1A] -| FBXO5 (indirect effect)

Genes
  CDK1 (141990933): cyclin-dependent kinase 1 [K02087; EC 2.7.11.22, 2.7.11.23]
  CDK4 (141974820): cyclin-dependent kinase 4 [K02089; EC 2.7.11.22]
  CDK6 (141983145): cyclin-dependent kinase 6 [K02091; EC 2.7.11.22]
  BUB1 (141985574): checkpoint serine/threonine-protein kinase [K02178; EC 2.7.11.1]
  BUB3 (141991693): cell cycle arrest protein BUB3 [K02180]
  CDK7 (141987377): cyclin-dependent kinase 7 [K02202; EC 2.7.11.22, 2.7.11.23]
  CDK2 (141974944): cyclin-dependent kinase 2 [K02206; EC 2.7.11.22]
  MCM5 (141985618): DNA replication licensing factor MCM5 [K02209; EC 5.6.2.3]
  MCM7 (141978855): DNA replication licensing factor MCM7 [K02210; EC 5.6.2.3]
  141982386: DNA replication licensing factor MCM4 [K02212; EC 5.6.2.3]
  CHEK1 (141976123): serine/threonine-protein kinase CHEK1 [K02216; EC 2.7.11.1]
  ESPL1 (141975137): separase [K02365; EC 3.4.22.49]
  MAD2L1 (141986371): mitotic spindle assembly checkpoint protein MAD2 [K02537]
  MCM2 (141990453): DNA replication licensing factor MCM2 [K02540; EC 5.6.2.3]
  MCM3 (141984404): DNA replication licensing factor MCM3 [K02541; EC 5.6.2.3]
  MCM6 (141995559): DNA replication licensing factor MCM6 [K02542; EC 5.6.2.3]
  ORC1 (141992967): origin recognition complex subunit 1 [K02603]
  ORC2 (141996112): origin recognition complex subunit 2 [K02604]
  ORC3 (141984743): origin recognition complex subunit 3 [K02605]
  ORC4 (141995863): origin recognition complex subunit 4 [K02606]
  ORC5 (141980839): origin recognition complex subunit 5 [K02607]
  ORC6 (141996557): origin recognition complex subunit 6 [K02608]
  GSK3B (142000354): glycogen synthase kinase 3 beta [K03083; EC 2.7.11.26]
  CUL1 (141982845): cullin 1 [K03347]
  ANAPC1 (141985571): anaphase-promoting complex subunit 1 [K03348]
  ANAPC2 (142000052): anaphase-promoting complex subunit 2 [K03349]
  CDC27 (141978469): anaphase-promoting complex subunit 3 [K03350]
  ANAPC5 (141999517): anaphase-promoting complex subunit 5 [K03352]
  CDC16 (141994135): anaphase-promoting complex subunit 6 [K03353]
  ANAPC7 (141999249): anaphase-promoting complex subunit 7 [K03354]
  CDC23 (141991798): anaphase-promoting complex subunit 8 [K03355]
  ANAPC10 (141986449): anaphase-promoting complex subunit 10 [K03357]
  ANAPC11 (141997959): anaphase-promoting complex subunit 11 [K03358]
  CDC26 (141999961): anaphase-promoting complex subunit 12 [K03359]
  CDC20 (141992618): cell division cycle 20, cofactor of APC complex [K03363]
  FZR1 (141977653): cell division cycle 20-like protein 1, cofactor of APC complex [K03364]
  PPP2R1A (141977455): serine/threonine-protein phosphatase 2A regulatory subunit A [K03456]
  RBX1 (141980439): E3 ubiquitin-protein ligase RBX1 [K03868; EC 2.3.2.32]
  SKP2 (141987274): F-box and leucine-rich repeat protein 1 (S-phase kinase-associated protein 2) [K03875]
  MYC (141981269): Myc proto-oncogene protein [K04377]
  PPP2CB (141986153): serine/threonine-protein phosphatase 2A catalytic subunit [K04382; EC 3.1.3.16]
  141991963: serine/threonine-protein phosphatase 2A catalytic subunit [K04382; EC 3.1.3.16]
  GADD45B (141977845): growth arrest and DNA-damage-inducible protein [K04402]
  GADD45G (141988219): growth arrest and DNA-damage-inducible protein [K04402]
  GADD45A (141992928): growth arrest and DNA-damage-inducible protein [K04402]
  TP53 (141979030): tumor protein p53 [K04451]
  EP300 (141980417): E1A/CREB-binding protein [K04498; EC 2.3.1.48]
  CREBBP (141995005): E1A/CREB-binding protein [K04498; EC 2.3.1.48]
  SMAD2 (141987205): mothers against decapentaplegic homolog 2 [K04500]
  141976976: mothers against decapentaplegic homolog 4 [K04501]
  SMAD4 (141987219): mothers against decapentaplegic homolog 4 [K04501]
  CCND1 (141989012): G1/S-specific cyclin-D1 [K04503]
  RBL1 (141997863): retinoblastoma-like protein 1 [K04681]
  E2F5 (141982259): transcription factor E2F4/5 [K04682]
  E2F4 (141996432): transcription factor E2F4/5 [K04682]
  TFDP1 (141994084): transcription factor Dp-1 [K04683]
  141987053: cyclin-dependent kinase 4 inhibitor B-like [K04685]
  ATM (141990421): serine-protein kinase ATM [K04728; EC 2.7.11.1]
  PCNA (141978140): proliferating cell nuclear antigen [K04802]
  CDC25B (141986918): M-phase inducer phosphatase 2 [K05866; EC 3.1.3.48]
  CCNB1 (141988134): G2/mitotic-specific cyclin-B1 [K05868]
  HDAC1 (141974489): histone deacetylase 1/2 [K06067; EC 3.5.1.98]
  HDAC2 (141984843): histone deacetylase 1/2 [K06067; EC 3.5.1.98]
  RB1 (141992094): retinoblastoma-associated protein [K06618]
  ABL1 (142000024): abelson tyrosine-protein kinase 1 [K06619; EC 2.7.10.2]
  E2F3 (141981491): transcription factor E2F3 [K06620]
  CDKN2C (141992971): cyclin-dependent kinase inhibitor 2C [K06622]
  CDKN2D (141975228): cyclin-dependent kinase inhibitor 2D [K06623]
  CDKN1B (141975643): cyclin-dependent kinase inhibitor 1B [K06624]
  CDKN1A (141975536): cyclin-dependent kinase inhibitor 1A [K06625]
  141975679: cyclin-dependent kinase inhibitor 1A [K06625]
  CCNE2 (141982220): G1/S-specific cyclin-E1 [K06626]
  CCNE1 (141996562): G1/S-specific cyclin-E1 [K06626]
  CCNA1 (141981961): cyclin-A [K06627]
  CCNA2 (141986382): cyclin-A [K06627]
  CDC45 (141999201): cell division control protein 45 [K06628]
  DBF4B (141978448): protein DBF4 [K06629]
  DBF4 (141983169): protein DBF4 [K06629]
  YWHAE (142000212): 14-3-3 protein epsilon [K06630]
  PLK1 (141994330): polo-like kinase 1 [K06631; EC 2.7.11.21]
  WEE2 (141978083): wee1-like protein kinase [K06632; EC 2.7.11.1]
  WEE1 (141989993): wee1-like protein kinase [K06632; EC 2.7.11.1]
  PKMYT1 (141988444): membrane-associated tyrosine- and threonine-specific cdc2-inhibitory kinase [K06633; EC 2.7.11.1]
  CCNH (141988164): cyclin H [K06634]
  PTTG1 (141992055): securin [K06635]
  SMC1B (141975795): structural maintenance of chromosome 1 [K06636]
  SMC1A (141976655): structural maintenance of chromosome 1 [K06636]
  BUB1B (141989266): mitotic checkpoint serine/threonine-protein kinase BUB1 beta [K06637; EC 2.7.11.1]
  CDC14B (141987626): cell division cycle 14 [K06639; EC 3.1.3.16, 3.1.3.48]
  CDC14A (141992317): cell division cycle 14 [K06639; EC 3.1.3.16, 3.1.3.48]
  ATR (141993959): serine/threonine-protein kinase ATR [K06640; EC 2.7.11.1]
  MDM2 (141980648): E3 ubiquitin-protein ligase Mdm2 [K06643; EC 2.3.2.27]
  SFN (141974618): stratifin [K06644]
  CDC25A (141983416): M-phase inducer phosphatase 1 [K06645; EC 3.1.3.48]
  SMC3 (141991169): structural maintenance of chromosome 3 (chondroitin sulfate proteoglycan 6) [K06669]
  RAD21 (141982145): cohesin complex subunit SCC1 [K06670]
  STAG2 (141993163): cohesin complex subunit SA-1/2 [K06671]
  STAG1 (141994069): cohesin complex subunit SA-1/2 [K06671]
  141995100: cohesin complex subunit SA-1/2 [K06671]
  NIPBL (141987280): cohesin loading factor subunit SCC2 [K06672]
  MAD1L1 (141994817): mitotic spindle assembly checkpoint protein MAD1 [K06679]
  TTK (141984712): serine/threonine-protein kinase TTK/MPS1 [K08866; EC 2.7.12.1]
  E2F2 (141974499): transcription factor E2F2 [K09389]
  TFDP2 (141993964): transcription factor Dp-2 [K09392]
  CDKN1C (141989972): cyclin-dependent kinase inhibitor 1C [K09993]
  CCND2 (141975400): G1/S-specific cyclin-D2 [K10151]
  CCND3 (141975497): G1/S-specific cyclin-D3 [K10152]
  FBXO5 (141984995): F-box protein 5 [K10292]
  ZBTB17 (142000816): zinc finger and BTB domain-containing protein 17 [K10500]
  CDT1 (141996910): chromatin licensing and DNA replication factor 1 [K10727]
  ATRX (141993130): transcriptional regulator ATRX [K10779]
  MAU2 (141977957): MAternally affected uncoordination [K11266]
  PDS5A (141986706): sister chromatid cohesion protein PDS5 [K11267]
  PDS5B (141991199): sister chromatid cohesion protein PDS5 [K11267]
  ESCO1 (141982444): N-acetyltransferase [K11268; EC 2.3.1.-]
  ESCO2 (141984356): N-acetyltransferase [K11268; EC 2.3.1.-]
  DDX11 (141977654): chromosome transmission fidelity protein 1 [K11273; EC 5.6.2.7]
  AURKB (141978850): aurora kinase B [K11479; EC 2.7.11.1]
  141997649: aurora kinase B [K11479; EC 2.7.11.1]
  NDC80 (141982457): kinetochore protein NDC80 [K11547]
  141999971: kinetochore protein NDC80 [K11547]
  SGO1 (141981678): shugoshin-like 1 [K11580]
  PPP2R5A (141985304): serine/threonine-protein phosphatase 2A regulatory subunit B' [K11584]
  PPP2R5D (141985558): serine/threonine-protein phosphatase 2A regulatory subunit B' [K11584]
  PPP2R5C (141989493): serine/threonine-protein phosphatase 2A regulatory subunit B' [K11584]
  PPP2R5E (141989556): serine/threonine-protein phosphatase 2A regulatory subunit B' [K11584]
  PPP2R5B (141990598): serine/threonine-protein phosphatase 2A regulatory subunit B' [K11584]
  ANAPC13 (141994104): anaphase-promoting complex subunit 13 [K12456]
  TGFB1 (141976226): transforming growth factor beta-1 [K13375]
  TGFB2 (141985279): transforming growth factor beta-2 [K13376]
  TGFB3 (141989382): transforming growth factor beta-3 [K13377]
  MAD2L2 (142000738): mitotic spindle assembly checkpoint protein MAD2B [K13728]
  YWHAZ (141982183): 14-3-3 protein beta/theta/zeta [K16197]
  YWHAQ (141984593): 14-3-3 protein beta/theta/zeta [K16197]
  YWHAB (141997763): 14-3-3 protein beta/theta/zeta [K16197]
  YWHAH (141999244): 14-3-3 protein gamma/eta [K16198]
  YWHAG (142000497): 14-3-3 protein gamma/eta [K16198]
  RBL2 (141996523): retinoblastoma-like protein 2 [K16332]
  E2F1 (141997845): transcription factor E2F1 [K17454]
  CCNB2 (141995227): G2/mitotic-specific cyclin-B2 [K21770]
  CCNB3 (141993510): G2/mitotic-specific cyclin-B3 [K21771]
  TRIP13 (141982793): pachytene checkpoint protein 2 [K22399]
  SMAD3 (141995412): mothers against decapentaplegic homolog 3 [K23605]
  WAPL (141990921): wings apart-like protein [K25163]
  ANAPC15 (141981036): anaphase-promoting complex subunit 15 [K25228]
  ANAPC16 (141991002): anaphase-promoting complex subunit 16 [K25229]
  MAD2L1BP (141984135): MAD2L1-binding protein [K26093]
  MTBP (141982131): Mdm2-binding protein [K26116]
  TICRR (141995334): Treslin [K26117]
